Path2Models BMID000000141058: Porphyrin and chlorophyll metabolism
Organism: Burkholderia glumae (strain BGR1)
56 reactions and 74 genes.
The model assigns no subsystems; reactions are grouped by the KEGG pathway of their KEGG reaction, so a group may be only a fragment of its pathway. Arrows are two-way because the pipeline did not curate directions.

1. Bilirubin:oxygen oxidoreductase, EC 1.3.3.5
   2 H2O + 2 biliverdin(2-) ⇌ dioxygen + 2 bilirubin(2-)  (intracellular)
   Genes: bglu_1g28840

2. Coproporphyrinogen:oxygen oxidoreductase(decarboxylating), EC 1.3.3.3
   2 H(+) + dioxygen + coproporphyrinogen III(4-) ⇌ 2 CO(2) + 2 H2O + protoporphyrinogen(2-)  (intracellular)
   Genes: bglu_1g26370 or bglu_1g07680 or bglu_1g08260 or MetaCyc_GJI5_787_MONOMER or MetaCyc_GJI5_847_MONOMER or MetaCyc_GJI5_2686_MONOMER

3. coproporphyrinogen-III:S-adenosyl-L-methionine oxidoreductase(decarboxylating), EC 1.3.99.22
   2 CO(2) + 2 5'-deoxyadenosine + protoporphyrinogen(2-) + 2 L-methionine zwitterion ⇌ 2 S-adenosyl-L-methionine + coproporphyrinogen III(4-)  (intracellular)
   Genes: bglu_1g07680 or bglu_1g08260 or bglu_1g26370 or MetaCyc_GJI5_787_MONOMER or MetaCyc_GJI5_847_MONOMER or MetaCyc_GJI5_2686_MONOMER

4. S-adenosyl-L-methionine:uroporphyrin-III C-methyltransferase, EC 2.1.1.107
   H(+) + 2 S-adenosyl-L-homocysteine + dihydrosirohydrochlorin ⇌ 2 S-adenosyl-L-methionine + uroporphyrinogen III(8-)  (intracellular)
   Genes: bglu_1g27920 or bglu_1g28340 or bglu_2g09990

5. S-adenosyl-L-methionine:cobalt-factor-II C20-methyltransferase, EC 2.1.1.151
   H(+) + S-adenosyl-L-homocysteine + cobalt-factor III ⇌ S-adenosyl-L-methionine + cobalt-sirohydrochlorin  (intracellular)
   Genes: bglu_1g18450

6. R05809, EC 2.1.1.131
   S-adenosyl-L-homocysteine + cobalt-precorrin 4 ⇌ S-adenosyl-L-methionine + cobalt-precorrin 3  (intracellular)
   Genes: bglu_1g18460

7. cobalt-precorrin-4 methyltransferase, EC 2.1.1.133
   H(+) + S-adenosyl-L-homocysteine + cobalt-precorrin 5 ⇌ S-adenosyl-L-methionine + cobalt-precorrin 4  (intracellular)
   Genes: bglu_1g18400

8. S-adenosyl-L-methionine:precorrin-4 C20-methyltransferase, EC 2.1.1.130
   H(+) + precorrin-3A(7-) + S-adenosyl-L-homocysteine ⇌ S-adenosyl-L-methionine + dihydrosirohydrochlorin  (intracellular)
   Genes: bglu_1g18450

9. S-adenosyl-L-methionine:precorrin-3B C17-methyltransferase, EC 2.1.1.131
   2 H(+) + precorrin-4(8-) + S-adenosyl-L-homocysteine ⇌ precorrin-3B(7-) + S-adenosyl-L-methionine  (intracellular)
   Genes: bglu_1g18460

10. S-adenosyl-L-methionine:precorrin-4 C11 methyltransferase, EC 2.1.1.133
   H(+) + precorrin-5(8-) + S-adenosyl-L-homocysteine ⇌ precorrin-4(8-) + S-adenosyl-L-methionine  (intracellular)
   Genes: bglu_1g18400 or MetaCyc_GJI5_1875_MONOMER

11. R05219, EC 2.1.1.152
   2 H(+) + precorrin-6A + S-adenosyl-L-homocysteine + acetate ⇌ precorrin-5(8-) + S-adenosyl-L-methionine + H2O  (intracellular)
   Genes: bglu_2g11970

12. S-Adenosyl-L-methionine:1-precorrin-6Y C5,15-methyltransferase (C-12-decarboxylating), EC 2.1.1.132
   2 H(+) + CO(2) + precorrin-8X(7-) + 2 S-adenosyl-L-homocysteine ⇌ 2 S-adenosyl-L-methionine + precorrin-6B  (intracellular)
   Genes: bglu_1g18420 or MetaCyc_GJI5_1877_MONOMER

13. S-adenosyl-L-methionine:magnesium-protoporphyrin-IX O-methyltransferase, EC 2.1.1.11
   S-adenosyl-L-homocysteine + magnesium-protoporphyrin IX 13-monomethyl ester ⇌ S-adenosyl-L-methionine + Mg-protoporphyrin  (intracellular)

14. Magnesium-protoporphyrin IX chelatase, EC 6.6.1.1
   H2O + ATP + Mg(2+) + Protoporphyrin ⇌ 3 H(+) + ADP + phosphate + Mg-protoporphyrin  (intracellular)
   Genes: bglu_1g18510 or MetaCyc_GJI5_1885_MONOMER or MetaCyc_GJI5_1886_MONOMER or MetaCyc_GJI5_3241_MONOMER

15. precorrin-6Y:NADP+ oxidoreductase, EC 1.3.1.54
   H(+) + H(+) + precorrin-6A + NADPH ⇌ NADP(+) + precorrin-6B  (intracellular)
   Genes: bglu_1g18410

16. L-glutamate-semialdehyde: NADP+ oxidoreductase(L-glutamyl-tRNA(Glu)-forming), EC 1.2.1.70
   H(+) + NADPH + L-glutamyl-tRNA(Glu) ⇌ (S)-4-amino-5-oxopentanoic acid zwitterion + NADP(+) + tRNA(Glu)  (intracellular)
   Genes: bglu_1g04210 or MetaCyc_GJI5_432_MONOMER

17. (S)-4-Amino-5-oxopentanoate 4,5-aminomutase, EC 5.4.3.8
   5-aminolevulinate ⇌ (S)-4-amino-5-oxopentanoic acid zwitterion  (intracellular)
   Genes: bglu_1g08010 or MetaCyc_GJI5_820_MONOMER

18. R05812, EC 1.3.1.54
   H(+) + cobalt-precorrin-6A + NADPH ⇌ NADP(+) + cobalt-dihydro-precorrin 6  (intracellular)
   Genes: bglu_1g18410

19. magnesium-protoporphyrin-IX 13-monomethyl ester,NADPH:oxygen oxidoreductase (hydroxylating), EC 1.14.13.81
   H2O + NADP(+) + 131-hydroxy-magnesium-protoporphyrin IX 13-monomethyl ester ⇌ H(+) + dioxygen + NADPH + magnesium-protoporphyrin IX 13-monomethyl ester  (intracellular)

20. precorrin-3A,NADH:oxygen oxidoreductase (20-hydroxylating), EC 1.14.13.83
   H(+) + NADH(2-) + precorrin-3A(7-) + dioxygen ⇌ precorrin-3B(7-) + H2O + NAD(+)  (intracellular)
   Genes: bglu_1g18430

21. magnesium-protoporphyrin-IX 13-monomethyl ester,NADPH:oxygen oxidoreductase (hydroxylating), EC 1.14.13.81
   2 H2O + NADP(+) + 131-oxo-magnesium-protoporphyrin IX 13-monomethyl ester ⇌ H(+) + dioxygen + NADPH + 131-hydroxy-magnesium-protoporphyrin IX 13-monomethyl ester  (intracellular)

22. magnesium-protoporphyrin-IX 13-monomethyl ester,NADPH:oxygen oxidoreductase (hydroxylating), EC 1.14.13.81
   2 H2O + NADP(+) + divinyl protochlorophyllide a ⇌ H(+) + dioxygen + NADPH + 131-oxo-magnesium-protoporphyrin IX 13-monomethyl ester  (intracellular)

23. protoporphyrinogen-IX:oxygen oxidoreductase, EC 1.3.3.4
   3 hydrogen peroxide + Protoporphyrin ⇌ protoporphyrinogen(2-) + 3 dioxygen  (intracellular)
   Genes: MetaCyc_GJI5_2839_MONOMER

24. Chlorophyllide-a:NADP+ 7,8-oxidoreductase, EC 1.3.1.33
   H(+) + NADPH + monovinyl protochlorophyllide a ⇌ NADP(+) + chlorophyllide a  (intracellular)

25. ATP-dependent ferredoxin:protochlorophyllide-a 7,8-oxidoreductase, EC 1.3.7.7
   reduced ferredoxin + 2 ATP + chlorophyllide a ⇌ oxidized ferredoxin + 2 ADP + 2 phosphate + monovinyl protochlorophyllide a  (intracellular)

26. chlorophyllide-a:NADP+ oxidoreductase, EC 1.3.1.33, 1.3.1.75
   H(+) + NADPH + divinyl protochlorophyllide a ⇌ NADP(+) + monovinyl protochlorophyllide a  (intracellular)

27. L-glutamate:tRNA(Glu) ligase (AMP-forming), EC 6.1.1.17, 6.1.1.24
   ATP + L-glutamate + tRNA(Glu) ⇌ diphosphate(3-) + AMP + L-glutamyl-tRNA(Glu)  (intracellular)
   Genes: bglu_1g12360 or MetaCyc_GJI5_1265_MONOMER

28. protoheme IX farnesyltransferase, EC 2.5.1.-
   H2O + heme b + Farnesyl diphosphate ⇌ diphosphate(3-) + ferroheme o  (intracellular)
   Genes: bglu_1g31590 or MetaCyc_GJI5_3210_MONOMER

29. R07412
   ferroheme o ⇌ heme a  (intracellular)
   Genes: bglu_1g31600

30. R05222, EC 2.7.7.62
   H(+) + GTP + adenosylcobinamide phosphate(1-) ⇌ diphosphate(3-) + adenosylcobinamide-GDP  (intracellular)
   Genes: bglu_1g28130 or MetaCyc_GJI5_2861_MONOMER

31. R05223, EC 2.7.8.26
   H(+) + GMP(3-) + adenosylcobalamin ⇌ adenosylcobinamide-GDP + alpha-ribazole  (intracellular)
   Genes: bglu_1g28180 or MetaCyc_GJI5_2866_MONOMER

32. R04594, EC 3.1.3.73
   alpha-ribazole + phosphate ⇌ alpha-ribazole 5'-phosphate(2-) + H2O  (intracellular)
   Genes: bglu_1g28170 or MetaCyc_GJI5_2865_MONOMER

33. Nicotinate-nucleotide:dimethylbenzimidazole phospho-D-ribosyltransferase, EC 2.4.2.21
   H(+) + alpha-ribazole 5'-phosphate(2-) + nicotinate ⇌ 5,6-dimethylbenzimidazole + nicotinate beta-D-ribonucleotide  (intracellular)
   Genes: bglu_1g28190 or MetaCyc_GJI5_2867_MONOMER

34. sirohydrochlorin cobalt-lyase, EC 4.99.1.3
   H(+) + cobalt-sirohydrochlorin ⇌ Co(2+) + sirohydrochlorin  (intracellular)
   Genes: bglu_1g28330 or MetaCyc_GJI5_2881_MONOMER

35. hydrogenobyrinic-acid-a,c-diamide:cobalt cobalt-ligase (ADP-forming), EC 6.6.1.2
   H2O + ATP + Co(2+) + hydrogenobyrinate a,c-diamide ⇌ 3 H(+) + ADP + phosphate + cob(II)yrinic acid a,c diamide(4-)  (intracellular)
   Genes: bglu_1g18520 or bglu_2g03100 or bglu_2g03110 or MetaCyc_GJI5_1887_MONOMER

36. cobyrinate:L-glutamine amido-ligase (ADP-forming), EC 6.3.5.11
   2 H(+) + 2 ADP + 2 L-glutamate + 2 phosphate + cob(II)yrinic acid a,c diamide(4-) ⇌ cob(II)yrinate(6-) + 2 H2O + 2 ATP + 2 L-glutamine zwitterion  (intracellular)
   Genes: bglu_1g18560

37. R05814, EC 5.4.1.2
   cob(II)yrinate(6-) ⇌ cobalt-precorrin-8X  (intracellular)
   Genes: bglu_1g18440

38. R05224, EC 6.3.5.9
   2 H2O + 2 ATP + 2 L-glutamine zwitterion + hydrogenobyrinate ⇌ 2 H(+) + 2 ADP + 2 L-glutamate + 2 phosphate + hydrogenobyrinate a,c-diamide  (intracellular)
   Genes: bglu_1g18560 or MetaCyc_GJI5_3495_MONOMER or MetaCyc_GJI5_1891_MONOMER or MetaCyc_GJI5_2432_MONOMER or MetaCyc_GJI5_2849_MONOMER or MetaCyc_GJI5_2858_MONOMER

39. R05225, EC 6.3.5.10
   4 H(+) + 4 ADP + adenosylcobyrate + 4 L-glutamate + 4 phosphate ⇌ adenosylcob(III)yrinate a,c-diamide + 4 H2O + 4 ATP + 4 L-glutamine zwitterion  (intracellular)
   Genes: bglu_1g28120 or MetaCyc_GJI5_2860_MONOMER

40. ATP:cob(I)yrinic acid-a,c-diamide Cobeta-adenosyltransferase, EC 2.5.1.17
   H(+) + ATP + Cob(I)yrinate a,c diamide ⇌ adenosylcob(III)yrinate a,c-diamide + triphosphate(4-)  (intracellular)
   Genes: bglu_1g06200 or bglu_1g18550

41. ATP:cobinamide Cobeta-adenosyltransferase, EC 2.5.1.17
   H(+) + cob(I)inamide + ATP ⇌ triphosphate(4-) + adenosylcobinamide  (intracellular)
   Genes: bglu_1g06200 or bglu_1g18550 or MetaCyc_GJI5_638_MONOMER

42. R05221, EC 2.7.1.156
   H(+) + ADP + adenosylcobinamide phosphate(1-) ⇌ ATP + adenosylcobinamide  (intracellular)
   Genes: bglu_1g28130 or MetaCyc_GJI5_2861_MONOMER

43. R06558, EC 2.7.1.156
   H(+) + GTP + adenosylcobinamide ⇌ H(+) + GDP(2-) + adenosylcobinamide phosphate(1-)  (intracellular)
   Genes: bglu_1g28130

44. adenosylcobyric acid:(R)-1-aminopropan-2-yl phosphate ligase, EC 6.3.1.10
   H(+) + ADP + adenosylcobinamide phosphate(1-) + phosphate ⇌ (R)-1-ammoniopropan-2-yl phosphate(1-) + ATP + adenosylcobyrate  (intracellular)
   Genes: bglu_1g09080 or bglu_1g28140 or bglu_1g28150

45. adenosylcobyric acid:(R)-1-aminopropan-2-ol ligase (ADP-forming), EC 6.3.1.10
   H(+) + adenosylcobinamide + ADP + phosphate ⇌ (2R)-2-hydroxypropylammonium + ATP + adenosylcobyrate  (intracellular)
   Genes: bglu_1g09080 or bglu_1g28140 or bglu_1g28150

46. adenosylcobinamide amidohydrolase, EC 3.5.1.90
   H2O + adenosylcobinamide ⇌ (2R)-2-hydroxypropylammonium + adenosylcobyrate  (intracellular)
   Genes: bglu_1g09080 or bglu_1g28140 or bglu_1g28150

47. L-threonine-O-3-phosphate carboxy-lyase, EC 4.1.1.81
   H(+) + O-phosphonato-L-threonine(2-) ⇌ CO(2) + (R)-1-ammoniopropan-2-yl phosphate(1-)  (intracellular)
   Genes: MetaCyc_GJI5_931_MONOMER or MetaCyc_GJI5_2863_MONOMER

48. Uroporphyrinogen-III carboxy-lyase, EC 4.1.1.37
   4 H(+) + uroporphyrinogen III(8-) ⇌ 4 CO(2) + coproporphyrinogen III(4-)  (intracellular)
   Genes: bglu_1g00820 or MetaCyc_GJI5_82_MONOMER

49. Uroporphyrinogen I carboxy-lyase, EC 4.1.1.37
   4 H(+) + uroporphyrinogen I ⇌ 4 CO(2) + coproporphyrinogen I  (intracellular)
   Genes: bglu_1g00820 or MetaCyc_GJI5_82_MONOMER

50. ATP:cob(I)alamin Co-beta-adenosyltransferase, EC 2.5.1.17
   H(+) + ATP + cob(I)alamin ⇌ triphosphate(4-) + adenosylcobalamin  (intracellular)
   Genes: MetaCyc_GJI5_638_MONOMER or MetaCyc_GJI5_1890_MONOMER

51. Hydroxymethylbilane hydro-lyase(cyclizing), EC 4.2.1.75
   H2O + uroporphyrinogen III(8-) ⇌ preuroporphyrinogen(8-)  (intracellular)
   Genes: bglu_1g27920

52. porphobilinogen:(4-[2-carboxyethyl]-3-[carboxymethyl]pyrrol-2-yl)methyltransferase (hydrolysing), EC 2.5.1.61, 4.2.1.24, 4.3.1.8
   H2O + 4 porphobilinogen(1-) ⇌ 4 NH4(+) + preuroporphyrinogen(8-)  (intracellular)
   Genes: bglu_1g27930

53. protoheme ferro-lyase (protoporphyrin-forming), EC 4.99.1.1
   2 H(+) + heme b ⇌ Fe(2+) + Protoporphyrin  (intracellular)
   Genes: bglu_1g06300 or MetaCyc_GJI5_648_MONOMER

54. 5-aminolevulinate hydro-lyase (adding 5-aminolevulinate and cyclizing; porphobilinogen-forming), EC 4.2.1.24
   H(+) + 2 H2O + porphobilinogen(1-) ⇌ 2 5-aminolevulinate  (intracellular)
   Genes: bglu_1g02880 or MetaCyc_GJI5_299_MONOMER

55. Precorrin 8X 11,12-methylmutase, EC 5.4.1.2
   H(+) + precorrin-8X(7-) ⇌ hydrogenobyrinate  (intracellular)
   Genes: bglu_1g18440 or MetaCyc_GJI5_1879_MONOMER

56. cobalt-precorrin 5A acylhydrolase, EC 3.7.1.12
   H(+) + acetaldehyde + Cobalt-precorrin 5B ⇌ 2 H(+) + H2O + cobalt-precorrin 5  (intracellular)
   Genes: bglu_1g18460 or bglu_1g18540